Coenzyme A biosynthesis in Acer yangbiense

Class: Cofactor biosynthesis. Proteins placed by automatic annotation (unreviewed entries).

Sub-pathway: CoA from (R)-pantothenate
Step 1 of 5: pantothenate kinase (EC 2.7.1.33). Genes: EZV62_022794 (A0A5C7GZR0)
  (R)-pantothenate + ATP = (R)-4'-phosphopantothenate + ADP + H(+) [RHEA:16373]
  (R)-4'-phosphopantetheine + H2O = (R)-pantetheine + phosphate [RHEA:68328]
  (R)-4'-phosphopantothenate + H2O = (R)-pantothenate + phosphate [RHEA:68332]
  (R)-4'-phosphopantetheine sulfonate + H2O = (R)-pantetheine sulfonate + phosphate [RHEA:68336]
